Organism: Bacillus gaemokensis. Proteins placed by automatic annotation (unreviewed entries).

Member: glycine hydroxymethyltransferase (EC 2.1.2.1). Genes: glyA (BAGA_12835, A0A073KSZ5)
  (6R)-5,10-methylene-5,6,7,8-tetrahydrofolate + glycine + H2O = (6S)-5,6,7,8-tetrahydrofolate + L-serine [RHEA:15481]
Member: formate--tetrahydrofolate ligase (EC 6.3.4.3). Genes: fhs (BAGA_18325, A0A073KRP5)
  (6S)-5,6,7,8-tetrahydrofolate + formate + ATP = (6R)-10-formyltetrahydrofolate + ADP + phosphate [RHEA:20221]
Member: methenyltetrahydrofolate cyclohydrolase (EC 3.5.4.9); methylenetetrahydrofolate dehydrogenase (NADP(+)) (EC 1.5.1.5). Genes: folD (BAGA_02435, A0A073KI38)
  (6R)-5,10-methenyltetrahydrofolate + H2O = (6R)-10-formyltetrahydrofolate + H(+) [RHEA:23700]
  (6R)-5,10-methylene-5,6,7,8-tetrahydrofolate + NADP(+) = (6R)-5,10-methenyltetrahydrofolate + NADPH [RHEA:22812]
Other members. Genes: BAGA_02825 (A0A073KUX1)

Pathway: tetrahydrofolate interconversion (one-carbon metabolism) in Bacillus gaemokensis.
